Organism: Natrialba hulunbeirensis JCM 10989. Proteins placed by automatic annotation (unreviewed entries).

Sub-pathway: menaquinol from 1,4-dihydroxy-2-naphthoate
Step 1 of 2: 1,4-dihydroxy-2-naphthoate polyprenyltransferase (EC 2.5.1.74). Genes: menA (C483_19115, L9ZKJ7)
  an all-trans-polyprenyl diphosphate + 1,4-dihydroxy-2-naphthoate + H(+) = a 2-demethylmenaquinol + CO2 + diphosphate [RHEA:26478]

Not placed at a step:
Member: o-succinylbenzoate synthase (EC 4.2.1.113). Genes: menC (C483_19110, L9ZJ92)
  (1R,6R)-6-hydroxy-2-succinyl-cyclohexa-2,4-diene-1-carboxylate = 2-succinylbenzoate + H2O [RHEA:10196]
Member: 2-succinyl-5-enolpyruvyl-6-hydroxy-3-cyclohexene-1-carboxylic-acid synthase (EC 2.2.1.9). Genes: menD (C483_19145, L9ZLX6)
  isochorismate + 2-oxoglutarate + H(+) = 5-enolpyruvoyl-6-hydroxy-2-succinyl-cyclohex-3-ene-1-carboxylate + CO2 [RHEA:25593]
Member: 1,4-dihydroxy-2-naphthoyl-CoA synthase (EC 4.1.3.36). Genes: menB (C483_19135, L9ZJ96)
  2-succinylbenzoyl-CoA + H(+) = 1,4-dihydroxy-2-naphthoyl-CoA + H2O [RHEA:26562]

Pathway: menaquinone biosynthesis (quinol/quinone metabolism) in Natrialba hulunbeirensis JCM 10989.
